# Hint3
Organism: Mus musculus (translated from human by orthology)
Identifier: Q9CPS6
Protein name: Adenosine 5'-monophosphoramidase HINT3

Regulation collected from pathway and interaction resources:
- Ar (Androgen receptor) regulates transcription of Hint3 [HTRIdb; PMID 20610535]